Thiamine diphosphate biosynthesis in Massilia horti

Class: Cofactor biosynthesis. Proteins placed by automatic annotation (unreviewed entries).

Sub-pathway: thiamine diphosphate from thiamine phosphate
Step 1 of 1: thiamine-phosphate kinase (EC 2.7.4.16). Genes: thiL (E4O92_01015, A0A4Y9TAS7)
  thiamine phosphate + ATP = thiamine diphosphate + ADP [RHEA:15913]

Not placed at a step:
Other members. Genes: E4O92_04945 (A0A4Y9T738)
